Organism: Agromyces aureus. Proteins placed by automatic annotation (unreviewed entries).

Sub-pathway: dimethylallyl diphosphate from (2E)-4-hydroxy-3-methylbutenyl diphosphate
Step 1 of 1: 4-hydroxy-3-methylbut-2-enyl diphosphate reductase (EC 1.17.7.4). Genes: ispH (ATC03_07080, A0A191WE94)
  isopentenyl diphosphate + 2 oxidized [2Fe-2S]-[ferredoxin] + H2O = (2E)-4-hydroxy-3-methylbut-2-enyl diphosphate + 2 reduced [2Fe-2S]-[ferredoxin] + 2 H(+) [RHEA:24488]
  dimethylallyl diphosphate + 2 oxidized [2Fe-2S]-[ferredoxin] + H2O = (2E)-4-hydroxy-3-methylbut-2-enyl diphosphate + 2 reduced [2Fe-2S]-[ferredoxin] + 2 H(+) [RHEA:24825]

Sub-pathway: dimethylallyl diphosphate from isopentenyl diphosphate
Step 1 of 1: isopentenyl-diphosphate Delta-isomerase (EC 5.3.3.2). Genes: idi (ATC03_11695, A0A191WKZ8), idi (ATC03_18110, A0A191WLH2)
  isopentenyl diphosphate = dimethylallyl diphosphate [RHEA:23284]

Pathway: dimethylallyl diphosphate biosynthesis (isoprenoid biosynthesis) in Agromyces aureus.
